Pathway: beta-Lactam resistance - Chromobacterium paludis
KEGG pathway chrm01501
Organism: Chromobacterium paludis (Prokaryotes > Bacteria > Betaproteobacteria > Chromobacterium)
The steps and any description are KEGG's general ones. This genome's genes are matched to them by orthology.
Class: Human Diseases > Drug resistance: antimicrobial

Interactions and regulation (reference wiring, genes placed by orthology):
  Key: -> activation, -| inhibition, => induced expression, =| repressed expression, --- binding, -+- dissociation, ..> indirect effect, -/- lost interaction, ... state change.
  blaOXA -| beta-Lactam antibiotics
  beta-Lactam antibiotics -| FYK34_14845 [mrcA]; mrdA; FYK34_18540 [ftsI]; the complex of FYK34_16445 [acrB]/FYK34_03280 [acrB] + FYK34_16440 [acrA]/FYK34_03285 [acrA]/FYK34_16300 [acrA] + FYK34_14320 [tolC]/FYK34_16450 [oprM]
  beta-Lactam antibiotics -> FYK34_15045 [ampG]; oppB group (oppB, oppD, oppF, FYK34_18635 [oppA], FYK34_18645 [oppC]) (indirect effect)
  oppB group -> nagZ (indirect effect)
  FYK34_15045 [ampG] -> nagZ (indirect effect)

Genes:
  FYK34_15045: AmpG family muropeptide MFS transporter [K08218]
  nagZ (FYK34_05280): beta-N-acetylhexosaminidase [K01207; EC 3.2.1.52]
  nagZ (FYK34_17155): beta-N-acetylhexosaminidase [K01207; EC 3.2.1.52]
  FYK34_18635: peptide ABC transporter substrate-binding protein [K15580]
  oppB (FYK34_18640): oligopeptide ABC transporter permease OppB [K15581]
  FYK34_18645: ABC transporter permease subunit [K15582]
  oppD (FYK34_18650): oligopeptide ABC transporter ATP-binding protein OppD [K15583]
  oppF (FYK34_18655): murein tripeptide/oligopeptide ABC transporter ATP binding protein OppF [K10823]
  FYK34_05815: TetR family transcriptional regulator [K18129]
  FYK34_16440: efflux RND transporter periplasmic adaptor subunit [K03585]
  FYK34_03285: efflux RND transporter periplasmic adaptor subunit [K03585]
  FYK34_16300: efflux RND transporter periplasmic adaptor subunit [K03585]
  FYK34_16445: multidrug efflux RND transporter permease subunit [K18138]
  FYK34_03280: MMPL family transporter [K18138]
  FYK34_16450: efflux transporter outer membrane subunit [K18139]
  FYK34_14320: TolC family outer membrane protein [K12340]
  FYK34_14845: penicillin-binding protein 1A [K05366; EC 2.4.99.28, 3.4.16.4]
  mrdA (FYK34_18490): penicillin-binding protein 2 [K05515; EC 3.4.16.4]
  FYK34_18540: penicillin-binding protein 2 [K03587; EC 3.4.16.4]
  blaOXA (FYK34_15725): class D beta-lactamase [K17838; EC 3.5.2.6]
